1359168.3 (emmamglass/ProbioticsAndWomensHealth): Fatty acid biosynthesis
Organism: Orientia chuto str. Dubai
37 reactions and 5 genes.
The model file names no subsystems; reactions are grouped by the subsystem or pathway that their identifiers have in BiGG, VMH, KEGG or MetaCyc, so a group may be only a fragment of its pathway.
Gene identifiers with a prefix, such as ots:OTBS_0706, appear to be sequence matches in KEGG and can belong to other species.

reaction | equation | compartment | EC | gene rule | PMID
rxn31275_c: C-acyltransferase(decarboxylating, oxoacyl- and enoyl-reducing) | Myristoyl-ACP + NAD <-> (2E)-Tetradecenoyl-[acp] + NADH + 2 H+ | cytosol | 1.3.1.9, 2.3.1.86 | ots:OTBS_0706 | -
rxn30116_c: C-acyltransferase(decarboxylating, oxoacyl- and enoyl-reducing and | NADP + Myristoyl-ACP <-> NADPH + 2 H+ + (2E)-Tetradecenoyl-[acp] | cytosol | 1.3.1.10, 2.3.1.85 | ots:OTBS_0706 | -
rxn31326_c: Fatty-Acid Synthase | HMA <-> H2O + (2E)-Tetradecenoyl-[acp] | cytosol | 2.3.1.85, 2.3.1.86, 4.2.1.59 | ots:OTBS_0404 | -
rxn31323_c: Fatty-Acid Synthase | (R)-3-Hydroxyoctanoyl-[acyl-carrier protein] <-> H2O + (2E)-Octenoyl-[acp] | cytosol | 2.3.1.85, 2.3.1.86, 4.2.1.58 | ots:OTBS_0404 | -
rxn34718_c: Enoyl-[Acyl-Carrier-Protein] Reductase (Nadph) (N-C8:0) | (2E)-Octenoyl-[acp] + NADPH + H+ <-> Octanoyl-ACP + NADP | cytosol | 1.3.1.10, 1.3.1.39, 2.3.1.85 | ots:OTBS_0706 | -
rxn25746_c: Trans Oct-2-Enoyl-[Acp] Reductase | NAD + Octanoyl-ACP <-> NADH + H+ + (2E)-Octenoyl-[acp] | cytosol | 1.3.1.9, 2.3.1.86 | ots:OTBS_0706 | -
rxn38486_c: 3-oxo-decanoyl-[acyl-carrier protein] synthase | Octanoyl-ACP + Malonyl-acyl-carrierprotein- <-> 3-oxodecanoyl-acp + CO2 + ACP | cytosol | 2.3.1.179, 2.3.1.180, 2.3.1.41 | ots:OTBS_0383 | -
rxn31255_c: (3R)-3-Hydroxydecanoyl-[acyl-carrier-protein]:NADP+ oxidoreductase | NADP + (R)-3-Hydroxydecanoyl-[acyl-carrier protein] <-> NADPH + H+ + 3-oxodecanoyl-acp | cytosol | 1.1.1.100, 2.3.1.85, 2.3.1.86 | ott:OTT_1039 | -
rxn30156_c: FabD | Malonyl-CoA + ACP + H+ <-> CoA + Malonyl-acyl-carrierprotein- | cytosol | 2.3.1.39, 2.3.1.85, 2.3.1.86 | ott:OTT_0593 | -
rxn38482_c: 3-oxo-hexanoyl-[acyl-carrier protein] synthase | Butyryl-ACP + Malonyl-acyl-carrierprotein- <-> 3-Oxohexanoyl-[acp] + CO2 + ACP | cytosol | 2.3.1.179, 2.3.1.180, 2.3.1.41 | ots:OTBS_0383 | -
rxn38484_c: 3-Hydroxyhexanoyl-[Acyl-Carrier Protein] Reductase | NADP + D-3-Hydroxyhexanoyl-[acp] <-> NADPH + 3-Oxohexanoyl-[acp] | cytosol | 1.1.1.100, 2.3.1.85, 2.3.1.86 | ott:OTT_1039 | -
rxn31276_c: 3-oxoacyl-[acyl-carrier-protein] synthase | Myristoyl-ACP + Malonyl-acyl-carrierprotein- <-> 3-oxohexadecanoyl-acp + CO2 + ACP | cytosol | 2.3.1.179, 2.3.1.180, 2.3.1.41 | ots:OTBS_0383 | -
rxn31257_c: (3R)-3-Hydroxypalmitoyl-[acyl-carrier-protein]:NADP+ oxidoreductase | NADP + 2 H+ + R-3-hydroxypalmitoyl-acyl-carrierprotein- <-> NADPH + 3-oxohexadecanoyl-acp | cytosol | 1.1.1.100, 2.3.1.85, 2.3.1.86 | ott:OTT_1039 | -
rxn38490_c: Beta-Ketoacyl-Acp Synthetase | Dodecanoyl-ACP + Malonyl-acyl-carrierprotein- <-> 3-oxotetradecanoyl-acp + CO2 + ACP | cytosol | 2.3.1.179, 2.3.1.180, 2.3.1.41 | ots:OTBS_0383 | -
rxn38492_c: 3-Oxo-Meristoyl-[Acyl-Carrier Protein] Reductase | NADP + HMA <-> NADPH + 3-oxotetradecanoyl-acp | cytosol | 1.1.1.100, 2.3.1.85, 2.3.1.86 | ott:OTT_1039 | -
rxn38485_c: 3-oxo-octanoyl-[acyl-carrier protein] synthase | H+ + Hexanoyl-ACP + Malonyl-acyl-carrierprotein- <-> 3-oxooctanoyl-acp + CO2 + ACP | cytosol | 2.3.1.179, 2.3.1.180, 2.3.1.41 | ots:OTBS_0383 | -
rxn31256_c: (3R)-3-Hydroxyoctanoyl-[acyl-carrier-protein]:NADP+ oxidoreductase | NADP + (R)-3-Hydroxyoctanoyl-[acyl-carrier protein] <-> NADPH + H+ + 3-oxooctanoyl-acp | cytosol | 1.1.1.100, 2.3.1.85, 2.3.1.86 | ott:OTT_1039 | -
rxn37965_c: Acetoacetyl-[Acyl-Carrier Protein] Synthase | Acetyl-ACP + Malonyl-acyl-carrierprotein- <-> Acetoacetyl-ACP + CO2 + ACP | cytosol | 2.3.1.179, 2.3.1.180, 2.3.1.41 | ots:OTBS_0383 | -
rxn31254_c: (3R)-3-Hydroxybutanoyl-[acyl-carrier protein]:NADP+ oxidoreductase | NADP + (R)-3-Hydroxybutanoyl-[acyl-carrier protein] <-> NADPH + Acetoacetyl-ACP | cytosol | 1.1.1.100, 2.3.1.85, 2.3.1.86 | ott:OTT_1039 | -
rxn38487_c: 3-oxo-dodecanoyl-[acyl-carrier protein] synthase | Decanoyl-ACP + Malonyl-acyl-carrierprotein- <-> 3-oxododecanoyl-acp + CO2 + ACP | cytosol | 2.3.1.179, 2.3.1.180, 2.3.1.41 | ots:OTBS_0383 | -
rxn38489_c: 3-Oxo-Dodecanoyl-[Acyl-Carrier Protein] Reductase | NADP + D-3-Hydroxydodecanoyl-[acp] <-> NADPH + 3-oxododecanoyl-acp | cytosol | 1.1.1.100, 2.3.1.85, 2.3.1.86 | ott:OTT_1039 | -
rxn30096_c: 3-Oxoacyl-[Acyl-Carrier-Protein] Synthase Homolog | H+ + hexadecanoyl-acp + Malonyl-acyl-carrierprotein- <-> 3-Oxostearoyl-[acp] + CO2 + ACP | cytosol | 2.3.1.-, 2.3.1.179, 2.3.1.41 | ots:OTBS_0383 | -
rxn31322_c: Fatty-Acid Synthase | D-3-Hydroxyhexanoyl-[acp] <-> H2O + (2E)-Hexenoyl-[acp] | cytosol | 2.3.1.85, 2.3.1.86, 4.2.1.58 | ots:OTBS_0404 | -
rxn34717_c: Enoyl-[Acyl-Carrier-Protein] Reductase (Nadph) (N-C6:0) | (2E)-Hexenoyl-[acp] + NADPH + H+ <-> Hexanoyl-ACP + NADP | cytosol | 1.3.1.10, 1.3.1.39, 2.3.1.85 | ots:OTBS_0706 | -
rxn25745_c: Trans Hex-2-Enoyl-[Acp]-Reductase | NAD + Hexanoyl-ACP <-> NADH + H+ + (2E)-Hexenoyl-[acp] | cytosol | 1.3.1.9, 2.3.1.86 | ots:OTBS_0706 | -
rxn31324_c: Fatty-Acid Synthase | (R)-3-Hydroxydecanoyl-[acyl-carrier protein] <-> H2O + H+ + (2E)-Decenoyl-[acp] | cytosol | 2.3.1.85, 2.3.1.86, 4.2.1.58 | ots:OTBS_0404 | -
rxn31272_c: 2enoyl-acp reductase (c10:0) | Decanoyl-ACP + NAD <-> (2E)-Decenoyl-[acp] + NADH + 2 H+ | cytosol | 1.3.1.9, 2.3.1.86 | ots:OTBS_0706 | -
rxn34709_c: Enoyl-[Acyl-Carrier-Protein] Reductase (Nadph) (N-C10:0) | NADPH + 2 H+ + (2E)-Decenoyl-[acp] <-> NADP + Decanoyl-ACP | cytosol | 1.3.1.10, 2.3.1.85 | ots:OTBS_0706 | -
rxn31321_c: Crotonoyl-[Acyl-Carrier-Protein] Hydratase | (R)-3-Hydroxybutanoyl-[acyl-carrier protein] <-> H2O + But-2-enoyl-[acyl-carrier protein] | cytosol | 4.2.1.58 | ots:OTBS_0404 | -
rxn31253_c: 2enoyl-acp reductase (c4:0) | Butyryl-ACP + NAD <-> But-2-enoyl-[acyl-carrier protein] + NADH + 2 H+ | cytosol | 1.3.1.9, 2.3.1.86 | ots:OTBS_0706 | -
rxn34716_c: Enoyl-[Acyl-Carrier-Protein] Reductase (Nadph) (N-C4:0) | NADPH + 2 H+ + But-2-enoyl-[acyl-carrier protein] <-> NADP + Butyryl-ACP | cytosol | 1.3.1.10 | ots:OTBS_0706 | -
rxn31325_c: Fatty-Acid Synthase | D-3-Hydroxydodecanoyl-[acp] <-> H2O + (2E)-Dodecenoyl-[acp] | cytosol | 2.3.1.85, 2.3.1.86, 4.2.1.58 | ots:OTBS_0404 | -
rxn25749_c: Trans Dodec-2-Enoyl-[Acp] Reductase | Dodecanoyl-ACP + NAD <-> (2E)-Dodecenoyl-[acp] + NADH + 2 H+ | cytosol | 1.3.1.9, 2.3.1.86 | ots:OTBS_0706 | -
rxn34710_c: Enoyl-[Acyl-Carrier-Protein] Reductase (Nadph) (N-C12:0) | NADPH + 2 H+ + (2E)-Dodecenoyl-[acp] <-> NADP + Dodecanoyl-ACP | cytosol | 1.3.1.10, 1.3.1.39, 2.3.1.85 | ots:OTBS_0706 | -
rxn31327_c: Fatty-Acid Synthase | R-3-hydroxypalmitoyl-acyl-carrierprotein- + 2 H+ <-> H2O + (2E)-Hexadecenoyl-[acp] | cytosol | 2.3.1.85, 2.3.1.86, 4.2.1.61 | ots:OTBS_0404 | -
rxn31887_c: Hexadecanoyl-[Acyl-Carrier Protein:Malonyl-Coa | (2E)-Hexadecenoyl-[acp] + NADPH + H+ <-> hexadecanoyl-acp + NADP | cytosol | 1.3.1.10, 2.3.1.85 | ots:OTBS_0706 | -
rxn31277_c: 2enoyl-acp reductase (c16:0) | NAD + hexadecanoyl-acp <-> NADH + H+ + (2E)-Hexadecenoyl-[acp] | cytosol | 1.3.1.9, 2.3.1.86 | ots:OTBS_0706 | -

Genes: ott:OTT_0593, ots:OTBS_0706, ots:OTBS_0383, ots:OTBS_0404, ott:OTT_1039